MapMan bin: Protein modification > lipidation > Cys-linked S-acylation > palmitoyl-protein thioesterase (PPT)
Species: Solanum lycopersicum
Database: MapMan bin assignment (MapMan store resource 539)
Identifier: 18.3.3.8
Parent bin: Protein modification > lipidation > Cys-linked S-acylation

Genes assigned to this bin (4):
LOC101260474, LOC101264960, Solyc04g150119, Solyc08g078260
